L-alanine degradation via dehydrogenase pathway in Embleya scabrispora

Class: Amino-acid degradation. Proteins placed by automatic annotation (unreviewed entries).

Sub-pathway: NH(3) and pyruvate from L-alanine
Step 1 of 1: alanine dehydrogenase (EC 1.4.1.1). Genes: B4N89_23545 (A0A1T3P3J6)
  L-alanine + NAD(+) + H2O = pyruvate + NH4(+) + NADH + H(+) [RHEA:18405]
